A KEGG organism pathway
Organism: Larimichthys crocea (large yellow croaker) (Eukaryotes > Animals > Fishes > other Teleostei)
Genes are placed on KEGG's reference pathway by orthology. The organism may not use every step.

## Reactions
* 1D-myo-Inositol 3-phosphate => myo-Inositol. 1D-myo-Inositol 3-phosphate + H2O <=> myo-Inositol + Orthophosphate (R01187, EC 3.1.3.25). Catalysed by myo-inositol-1(or 4)-monophosphatase: impa1 (104932665), 104932671, 104933793, impa2 (104933794).
* myo-Inositol + CDP-diacylglycerol => 1-Phosphatidyl-D-myo-inositol. CDP-diacylglycerol + myo-Inositol <=> CMP + 1-Phosphatidyl-D-myo-inositol (R01802, EC 2.7.8.11). Catalysed by CDP-diacylglycerol--inositol 3-phosphatidyltransferase: 104938641.
* 1-Phosphatidyl-D-myo-inositol => 1,2-Diacyl-sn-glycerol + Inositol 1-phosphate. 1-Phosphatidyl-D-myo-inositol + H2O <=> Inositol 1-phosphate + 1,2-Diacyl-sn-glycerol (R03332, EC 3.1.4.11). Catalysed by phosphatidylinositol phospholipase C, gamma-1: plcg1 (104925092), 104927718; phosphatidylinositol phospholipase C, delta: plcd3a (104926417), 104927956, plcd4a (104930729), plcd3b (104935185), plcd4b (104936009), plcd1a (109140514); phosphatidylinositol phospholipase C, beta: plcb4b (104919801), plcb1l (104920858), plcb2 (104924817), plcb3 (104928901), plcb1 (104935685); phosphatidylinositol phospholipase C, gamma-2: plcg2 (104932460); phosphatidylinositol phospholipase C, epsilon: plce1 (104932513); phosphatidylinositol phospholipase C, zeta: plcz1 (104940619).
* Inositol 1-phosphate => myo-Inositol. Inositol 1-phosphate + H2O <=> myo-Inositol + Orthophosphate (R01185, EC 3.1.3.25). Catalysed by myo-inositol-1(or 4)-monophosphatase: impa1, 104932671, 104933793, impa2.
* 1,2-Diacyl-sn-glycerol => Phosphatidate. ATP + 1,2-Diacyl-sn-glycerol <=> ADP + Phosphatidate (R02240, EC 2.7.1.107). Catalysed by diacylglycerol kinase (ATP): dgkaa (104919910), dgke (104921551), dgkg (104926277), dgkab (104931825), dgkd (104934182), dgkh (104934835), dgki (104936319), si:dkey-172j4.3 (104936499), dgkb (104936812), 104937050, 104937603.
* Phosphatidate => CDP-diacylglycerol. CTP + Phosphatidate <=> Diphosphate + CDP-diacylglycerol (R01799, EC 2.7.7.41). Catalysed by phosphatidate cytidylyltransferase: cds2 (104924982), cds1 (104928554).
* 1-Phosphatidyl-D-myo-inositol => 1-Phosphatidyl-1D-myo-inositol 4-phosphate. ATP + 1-Phosphatidyl-D-myo-inositol <=> ADP + 1-Phosphatidyl-1D-myo-inositol 4-phosphate (R03361, EC 2.7.1.67). Catalysed by phosphatidylinositol 4-kinase A: pi4kab (104921671), pi4kaa (104934931); phosphatidylinositol 4-kinase type 2: pi4k2a (104927839), pi4k2b (104932197); phosphatidylinositol 4-kinase B: 104937087, pi4kb (104939031).
* 1-Phosphatidyl-1D-myo-inositol 4-phosphate => 1-Phosphatidyl-D-myo-inositol 4,5-bisphosphate. ATP + 1-Phosphatidyl-1D-myo-inositol 4-phosphate <=> ADP + 1-Phosphatidyl-D-myo-inositol 4,5-bisphosphate (R03469, EC 2.7.1.68). Catalysed by 1-phosphatidylinositol-4-phosphate 5-kinase: pip5k1ba (104922895), 104927553, pip5k1bb (104929257), pip5k1ca (104930517), pip5k1ab (109136687), 109142829.
* 1-Phosphatidyl-D-myo-inositol 4,5-bisphosphate => D-myo-Inositol 1,4,5-trisphosphate + 1,2-Diacyl-sn-glycerol. 1-Phosphatidyl-D-myo-inositol 4,5-bisphosphate + H2O <=> D-myo-Inositol 1,4,5-trisphosphate + 1,2-Diacyl-sn-glycerol (R03435, EC 3.1.4.11). Catalysed by phosphatidylinositol phospholipase C, gamma-1: plcg1, 104927718; phosphatidylinositol phospholipase C, delta: plcd3a, 104927956, plcd4a, plcd3b, plcd4b, plcd1a; phosphatidylinositol phospholipase C, beta: plcb4b, plcb1l, plcb2, plcb3, plcb1; phosphatidylinositol phospholipase C, gamma-2: plcg2; phosphatidylinositol phospholipase C, epsilon: plce1; phosphatidylinositol phospholipase C, zeta: plcz1.
* D-myo-Inositol 1,4,5-trisphosphate => 1D-myo-Inositol 1,4-bisphosphate. D-myo-Inositol 1,4,5-trisphosphate + H2O <=> 1D-myo-Inositol 1,4-bisphosphate + Orthophosphate (R03394, EC 3.1.3.56). Catalysed by inositol polyphosphate 5-phosphatase INPP5A: inpp5a (104925786), inpp5l (104935318).
* myo-Inositol 4-phosphate => myo-Inositol. myo-Inositol 4-phosphate + H2O <=> myo-Inositol + Orthophosphate (R01186, EC 3.1.3.25). Catalysed by myo-inositol-1(or 4)-monophosphatase: impa1, 104932671, 104933793, impa2.
* D-myo-Inositol 1,4,5-trisphosphate => 1D-myo-Inositol 1,3,4,5-tetrakisphosphate. ATP + D-myo-Inositol 1,4,5-trisphosphate <=> ADP + 1D-myo-Inositol 1,3,4,5-tetrakisphosphate (R03433, EC 2.7.1.127). Catalysed by 1D-myo-inositol-triphosphate 3-kinase: itpkca (104919753), itpka (104922127), 104925534, itpkb (104927388), itpkcb (104931336).
* 1D-myo-Inositol 1,3,4,5-tetrakisphosphate => 1D-myo-Inositol 1,3,4-trisphosphate. 1D-myo-Inositol 1,3,4,5-tetrakisphosphate + H2O <=> 1D-myo-Inositol 1,3,4-trisphosphate + Orthophosphate (R03430, EC 3.1.3.56). Catalysed by inositol polyphosphate 5-phosphatase INPP5A: inpp5a, inpp5l.
* 1D-myo-Inositol 1,3,4-trisphosphate => 1D-myo-Inositol 1,3,4,6-tetrakisphosphate. ATP + 1D-myo-Inositol 1,3,4-trisphosphate <=> ADP + 1D-myo-Inositol 1,3,4,6-tetrakisphosphate (R03429, EC 2.7.1.159). Catalysed by inositol-1,3,4-trisphosphate 5/6-kinase / inositol-tetrakisphosphate 1-kinase: 104927221, itpk1b (109142672).
* 1D-myo-Inositol 1,3,4,6-tetrakisphosphate => 1D-myo-Inositol 1,3,4,5,6-pentakisphosphate. ATP + 1D-myo-Inositol 1,3,4,6-tetrakisphosphate <=> ADP + 1D-myo-Inositol 1,3,4,5,6-pentakisphosphate (R03478, EC 2.7.1.140). Catalysed by inositol-polyphosphate multikinase: ipmkb (104938069).
* 1D-myo-Inositol 1,3,4,5,6-pentakisphosphate => Phytic acid. Phytic acid + ADP <=> 1D-myo-Inositol 1,3,4,5,6-pentakisphosphate + ATP (R05202, EC 2.7.1.158). Catalysed by inositol-pentakisphosphate 2-kinase: ippk (104930699).
* Phytic acid => 1-Diphosinositol pentakisphosphate. ATP + Phytic acid <=> ADP + 1-Diphosinositol pentakisphosphate (R05799, EC 2.7.4.24). Catalysed by inositol-hexakisphosphate/diphosphoinositol-pentakisphosphate 1-kinase: ppip5k1a (104927242), ppip5k1b (104932118).
* 1-Diphosinositol pentakisphosphate => 1D-myo-Inositol 1,5-bis(diphosphate) 2,3,4,6-tetrakisphosphate. ATP + 1-Diphosinositol pentakisphosphate <=> ADP + 1D-myo-Inositol 1,5-bis(diphosphate) 2,3,4,6-tetrakisphosphate (R10548, EC 2.7.4.21). Catalysed by inositol-hexakisphosphate 5-kinase: ip6k2b (104930492), 104938897, ip6k1 (104940273).
* Phytic acid => 5-PP-InsP5. ATP + Phytic acid <=> ADP + 5-PP-InsP5 (R09087, EC 2.7.4.21). Catalysed by inositol-hexakisphosphate 5-kinase: ip6k2b, 104938897, ip6k1.
* 5-PP-InsP5 => 1D-myo-Inositol 1,5-bis(diphosphate) 2,3,4,6-tetrakisphosphate. ATP + 5-PP-InsP5 <=> ADP + 1D-myo-Inositol 1,5-bis(diphosphate) 2,3,4,6-tetrakisphosphate (R08964, EC 2.7.4.24). Catalysed by inositol-hexakisphosphate/diphosphoinositol-pentakisphosphate 1-kinase: ppip5k1a, ppip5k1b.
* 1D-myo-Inositol 1,3,4-trisphosphate => D-myo-Inositol 1,3-bisphosphate. 1D-myo-Inositol 1,3,4-trisphosphate + H2O <=> D-myo-Inositol 1,3-bisphosphate + Orthophosphate (R10950, EC 3.1.3.66). Catalysed by inositol polyphosphate-4-phosphatase: inpp4b (104917900), 104929099, 104938041.
* D-myo-Inositol 1,3-bisphosphate => Inositol 1-phosphate. D-myo-Inositol 1,3-bisphosphate + H2O <=> Inositol 1-phosphate + Orthophosphate (R03330, EC 3.1.3.64). Catalysed by myotubularin: mtm1 (104939418).
* 1D-myo-Inositol 1,3,4,5-tetrakisphosphate => 1D-myo-Inositol 1,3,4,5,6-pentakisphosphate. ATP + 1D-myo-Inositol 1,3,4,5-tetrakisphosphate <=> ADP + 1D-myo-Inositol 1,3,4,5,6-pentakisphosphate (R10953, EC 2.7.1.151). Catalysed by inositol-polyphosphate multikinase: ipmkb.
* D-myo-Inositol 1,4,5-trisphosphate => 1D-myo-Inositol 1,4,5,6-tetrakisphosphate. ATP + D-myo-Inositol 1,4,5-trisphosphate <=> ADP + 1D-myo-Inositol 1,4,5,6-tetrakisphosphate (R05800, EC 2.7.1.151). Catalysed by inositol-polyphosphate multikinase: ipmkb.
* 1D-myo-Inositol 1,4,5,6-tetrakisphosphate => 1D-myo-Inositol 1,3,4,5,6-pentakisphosphate. ATP + 1D-myo-Inositol 1,4,5,6-tetrakisphosphate <=> ADP + 1D-myo-Inositol 1,3,4,5,6-pentakisphosphate (R05801, EC 2.7.1.151). Catalysed by inositol-polyphosphate multikinase: ipmkb.
* 1-Phosphatidyl-D-myo-inositol 4,5-bisphosphate => 1-Phosphatidyl-1D-myo-inositol 4-phosphate. 1-Phosphatidyl-D-myo-inositol 4,5-bisphosphate + H2O <=> 1-Phosphatidyl-1D-myo-inositol 4-phosphate + Orthophosphate (R04404, EC 3.1.3.36). Catalysed by inositol polyphosphate 5-phosphatase INPP5B/F: inpp5b (104919570), ocrl (104919860); inositol polyphosphate 5-phosphatase INPP5E: inpp5e (104923663); synaptojanin: synj1 (104925188).
* 1-Phosphatidyl-1D-myo-inositol 4-phosphate => 1-Phosphatidyl-1D-myo-inositol 3,4-bisphosphate. ATP + 1-Phosphatidyl-1D-myo-inositol 4-phosphate <=> ADP + 1-Phosphatidyl-1D-myo-inositol 3,4-bisphosphate (R05795, EC 2.7.1.154). Catalysed by phosphatidylinositol-4-phosphate 3-kinase: pik3c2a (104921784), pik3c2b (104937642), pik3c2g (104940676); phosphoinositide-3-kinase regulatory subunit alpha/beta/delta: pik3r2 (104921004), 104928409, pik3r1 (104930938), pik3r3b (104934458), 104935068, 104935222.
* 1-Phosphatidyl-1D-myo-inositol 3,4-bisphosphate => 1-Phosphatidyl-1D-myo-inositol 3-phosphate. D-myo-Inositol 3,4-bisphosphate + H2O <=> 1D-myo-Inositol 3-phosphate + Orthophosphate (R04372, EC 3.1.3.66). Catalysed by inositol polyphosphate-4-phosphatase: inpp4b, 104929099, 104938041.
* 1-Phosphatidyl-1D-myo-inositol 3-phosphate => 1-Phosphatidyl-D-myo-inositol. 1-Phosphatidyl-1D-myo-inositol 3-phosphate + H2O <=> 1-Phosphatidyl-D-myo-inositol + Orthophosphate (R03363, EC 3.1.3.64, 3.1.3.67). Catalysed by myotubularin: mtm1; phosphatidylinositol-3,4,5-trisphosphate 3-phosphatase and dual-specificity protein phosphatase PTEN: 104929647, ptenb (104936542).
* 1-Phosphatidyl-D-myo-inositol => 1-Phosphatidyl-1D-myo-inositol 3-phosphate. ATP + 1-Phosphatidyl-D-myo-inositol <=> ADP + 1-Phosphatidyl-1D-myo-inositol 3-phosphate (R03362, EC 2.7.1.137, 2.7.1.154). Catalysed by phosphatidylinositol 3-kinase: pik3c3 (104932921); phosphatidylinositol-4-phosphate 3-kinase: pik3c2a, pik3c2b, pik3c2g; phosphoinositide-3-kinase regulatory subunit alpha/beta/delta: pik3r2, 104928409, pik3r1, pik3r3b, 104935068, 104935222.
* 1-Phosphatidyl-1D-myo-inositol 3-phosphate => 1-Phosphatidyl-1D-myo-inositol 3,5-bisphosphate. ATP + 1-Phosphatidyl-1D-myo-inositol 3-phosphate <=> ADP + 1-Phosphatidyl-1D-myo-inositol 3,5-bisphosphate (R05802, EC 2.7.1.150). Catalysed by 1-phosphatidylinositol-3-phosphate 5-kinase: pikfyve (104932524).
* 1-Phosphatidyl-1D-myo-inositol 3,5-bisphosphate => 1-Phosphatidyl-1D-myo-inositol 5-phosphate. 1-Phosphatidyl-1D-myo-inositol 3,5-bisphosphate + H2O <=> 1-Phosphatidyl-1D-myo-inositol 5-phosphate + Orthophosphate (R10928, EC 3.1.3.95). Catalysed by myotubularin: mtm1; myotubularin-related protein 1/2: mtmr2 (104919737), mtmr1a (104937744); myotubularin-related protein 3/4: mtmr3 (104926364), mtmr4 (104928772); myotubularin-related protein 6/7/8: mtmr7b (104917798), mtmr7a (104920586), mtmr6 (104933246); myotubularin-related protein 14: mtmr14 (104934550).
* 1-Phosphatidyl-1D-myo-inositol 5-phosphate => 1-Phosphatidyl-D-myo-inositol 4,5-bisphosphate. ATP + 1-Phosphatidyl-1D-myo-inositol 5-phosphate <=> ADP + 1-Phosphatidyl-D-myo-inositol 4,5-bisphosphate (R05803, EC 2.7.1.149). Catalysed by 1-phosphatidylinositol-5-phosphate 4-kinase: pip4k2b (104920386), pip4k2aa (104922356), pip4k2ca (104928351), 104929050.
* 1-Phosphatidyl-D-myo-inositol 4,5-bisphosphate => Phosphatidylinositol-3,4,5-trisphosphate. ATP + 1-Phosphatidyl-D-myo-inositol 4,5-bisphosphate <=> ADP + Phosphatidylinositol-3,4,5-trisphosphate (R04545, EC 2.7.1.153). Catalysed by phosphatidylinositol-4,5-bisphosphate 3-kinase catalytic subunit alpha/beta/delta: pik3cb (104919391), 104921281, pik3cd (104927097), 104933269, zgc:158659 (104934900); phosphoinositide-3-kinase regulatory subunit alpha/beta/delta: pik3r2, 104928409, pik3r1, pik3r3b, 104935068, 104935222.
* Phosphatidylinositol-3,4,5-trisphosphate => 1-Phosphatidyl-D-myo-inositol 4,5-bisphosphate. Phosphatidylinositol-3,4,5-trisphosphate + H2O <=> 1-Phosphatidyl-D-myo-inositol 4,5-bisphosphate + Orthophosphate (R04513, EC 3.1.3.67). Catalysed by phosphatidylinositol-3,4,5-trisphosphate 3-phosphatase and dual-specificity protein phosphatase PTEN: 104929647, ptenb.
* 1-Phosphatidyl-D-myo-inositol 4,5-bisphosphate => 1-Phosphatidyl-1D-myo-inositol 5-phosphate. 1-Phosphatidyl-D-myo-inositol 4,5-bisphosphate + H2O <=> 1-Phosphatidyl-1D-myo-inositol 5-phosphate + Orthophosphate (R08981, EC 3.1.3.78). Catalysed by phosphatidylinositol-4,5-bisphosphate 4-phosphatase: pip4p2 (104924562), pip4p1a (104926554), 104936244.
* Phosphatidylinositol-3,4,5-trisphosphate => 1-Phosphatidyl-1D-myo-inositol 3,4-bisphosphate. Phosphatidylinositol-3,4,5-trisphosphate + H2O <=> 1-Phosphatidyl-1D-myo-inositol 3,4-bisphosphate + Orthophosphate (R09827, EC 3.1.3.36, 3.1.3.86). Catalysed by inositol polyphosphate 5-phosphatase INPP5B/F: inpp5b, ocrl; phosphatidylinositol-3,4,5-trisphosphate 5-phosphatase 1: inpp5d (104925824); phosphatidylinositol-3,4,5-trisphosphate 5-phosphatase 2: inppl1a (104920140), inppl1b (104923483); inositol polyphosphate 5-phosphatase INPP5E: inpp5e; synaptojanin: synj1.
* 1-Phosphatidyl-1D-myo-inositol 3,4-bisphosphate => 1-Phosphatidyl-1D-myo-inositol 4-phosphate. 1-Phosphatidyl-1D-myo-inositol 3,4-bisphosphate + H2O <=> 1-Phosphatidyl-1D-myo-inositol 4-phosphate + Orthophosphate (R06875, EC 3.1.3.64). Catalysed by myotubularin: mtm1.
* 1-Phosphatidyl-1D-myo-inositol 4-phosphate => 1,2-Diacyl-sn-glycerol + 1D-myo-Inositol 1,4-bisphosphate. 1-Phosphatidyl-1D-myo-inositol 4-phosphate + H2O <=> 1D-myo-Inositol 1,4-bisphosphate + 1,2-Diacyl-sn-glycerol (R10952, EC 3.1.4.11). Catalysed by phosphatidylinositol phospholipase C, gamma-1: plcg1, 104927718; phosphatidylinositol phospholipase C, delta: plcd3a, 104927956, plcd4a, plcd3b, plcd4b, plcd1a; phosphatidylinositol phospholipase C, beta: plcb4b, plcb1l, plcb2, plcb3, plcb1; phosphatidylinositol phospholipase C, gamma-2: plcg2; phosphatidylinositol phospholipase C, epsilon: plce1; phosphatidylinositol phospholipase C, zeta: plcz1.
* 1-Phosphatidyl-1D-myo-inositol 4-phosphate => 1-Phosphatidyl-D-myo-inositol. 1-Phosphatidyl-1D-myo-inositol 4-phosphate + H2O <=> 1-Phosphatidyl-D-myo-inositol + Orthophosphate (R11680, EC 3.1.3.-). Catalysed by phosphatidylinositol 4-phosphatase: inpp5f (104921886).
* 1-Phosphatidyl-D-myo-inositol => 1-Phosphatidyl-1D-myo-inositol 5-phosphate. ATP + 1-Phosphatidyl-D-myo-inositol <=> ADP + 1-Phosphatidyl-1D-myo-inositol 5-phosphate (R10951, EC 2.7.1.150). Catalysed by 1-phosphatidylinositol-3-phosphate 5-kinase: pikfyve.

## Other genes on the map
* 104919475: calglandulin [K02183]
* calml4a (104920473): calmodulin-like protein 4 [K02183]
* calm3a (104929377): calmodulin-3 [K02183]
* calm1 (104931207): calmodulin-1 [K02183]
* calm1a (104935198): calmodulin [K02183]
* 104936930: LOW QUALITY PROTEIN: calmodulin-like protein 4 [K02183]
* calm2a (109138087): calmodulin-2 [K02183]
* prkcab (104918810): protein kinase C alpha type isoform X1 [K02677; EC 2.7.11.13]
* prkcaa (104927125): protein kinase C alpha type [K02677; EC 2.7.11.13]
* itpr1b (104921973): inositol 1,4,5-trisphosphate receptor type 1 isoform X1 [K04958]
* 104931270: inositol 1,4,5-trisphosphate receptor type 1 isoform X1 [K04958]
* itpr2 (104924371): inositol 1,4,5-trisphosphate receptor type 2 isoform X1 [K04959]
* itpr3 (104933529): LOW QUALITY PROTEIN: inositol 1,4,5-trisphosphate receptor type 3 [K04960]
* bpnt2 (104935388): inositol monophosphatase 3 [K15759; EC 3.1.3.7]
* prkcbb (104917655): protein kinase C beta type isoform X1 [K19662; EC 2.7.11.13]
* 104929965: protein kinase C beta type isoform X1 [K19662; EC 2.7.11.13]
* prkcg (104929793): protein kinase C alpha type [K19663; EC 2.7.11.13]

Name of this pathway: Phosphatidylinositol signaling system - Larimichthys crocea (large yellow croaker)
KEGG pathway lco04070
Class: Environmental Information Processing > Signal transduction
